Organism: Tenacibaculum singaporense. Proteins placed by automatic annotation (unreviewed entries).

Sub-pathway: glycine from L-serine
Step 1 of 1: glycine hydroxymethyltransferase (EC 2.1.2.1). Genes: glyA (D6T69_09700, A0A3S8R7Q1)
  (6R)-5,10-methylene-5,6,7,8-tetrahydrofolate + glycine + H2O = (6S)-5,6,7,8-tetrahydrofolate + L-serine [RHEA:15481]

Pathway: glycine biosynthesis (amino-acid biosynthesis) in Tenacibaculum singaporense.
